Pyridoxal 5'-phosphate salvage in Streptomyces subrutilus

Class: Cofactor metabolism. Proteins placed by automatic annotation (unreviewed entries).

Sub-pathway: pyridoxal 5'-phosphate from pyridoxine 5'-phosphate
Step 1 of 1: pyridoxal 5'-phosphate synthase (EC 1.4.3.5). Genes: pdxH (BGK67_19065, A0A1E5PUT8), pdxH (CP968_18990, A0A5P2UP11)
  pyridoxine 5'-phosphate + O2 = pyridoxal 5'-phosphate + H2O2 [RHEA:15149]
  pyridoxamine 5'-phosphate + O2 + H2O = pyridoxal 5'-phosphate + H2O2 + NH4(+) [RHEA:15817]
